Cellular respiration > oxidative phosphorylation > cytochrome c > CCM cytochrome c maturation system (system I) > apocytochrome-heme assembly complex
Avicennia marina, MapMan bin assignment (PLAZA 5.0)

Identifier: 2.4.4.2.3
Parent bin: Cellular respiration > oxidative phosphorylation > cytochrome c > CCM cytochrome c maturation system (system I)
Child terms with annotated genes: Cellular respiration > oxidative phosphorylation > cytochrome c > CCM cytochrome c maturation system (system I) > apocytochrome-heme assembly complex > component CcmFn (1); Cellular respiration > oxidative phosphorylation > cytochrome c > CCM cytochrome c maturation system (system I) > apocytochrome-heme assembly complex > component CcmH (1)

Cellular respiration > oxidative phosphorylation > cytochrome c > CCM cytochrome c maturation system (system I) > apocytochrome-heme assembly complex > component CcmFn (1):
- MSTRG.27795

Cellular respiration > oxidative phosphorylation > cytochrome c > CCM cytochrome c maturation system (system I) > apocytochrome-heme assembly complex > component CcmH (1):
- MSTRG.22659
